Organism: Thalassospira lohafexi. Proteins placed by automatic annotation (unreviewed entries).

Sub-pathway: dimethylallyl diphosphate from (2E)-4-hydroxy-3-methylbutenyl diphosphate
Step 1 of 1: 4-hydroxy-3-methylbut-2-enyl diphosphate reductase (EC 1.17.7.4). Genes: ispH (COO92_00570, A0A2N3LAQ2)
  dimethylallyl diphosphate + 2 oxidized [2Fe-2S]-[ferredoxin] + H2O = (2E)-4-hydroxy-3-methylbut-2-enyl diphosphate + 2 reduced [2Fe-2S]-[ferredoxin] + 2 H(+) [RHEA:24825]
  isopentenyl diphosphate + 2 oxidized [2Fe-2S]-[ferredoxin] + H2O = (2E)-4-hydroxy-3-methylbut-2-enyl diphosphate + 2 reduced [2Fe-2S]-[ferredoxin] + 2 H(+) [RHEA:24488]

Pathway: dimethylallyl diphosphate biosynthesis (isoprenoid biosynthesis) in Thalassospira lohafexi.
